A KEGG organism pathway
Organism: Marinovum algicola (Prokaryotes > Bacteria > Alphaproteobacteria > Marinovum)
Genes are placed on KEGG's reference pathway by orthology. The organism may not use every step.

Genes:
  MALG_00985: single-stranded-DNA-specific exonuclease RecJ [K07462; EC 3.1.-.-]
  MALG_01746: single stranded DNA-binding protein (ssb) [K03111]
  MALG_00003: recF protein [K03629]
  MALG_03205: DNA repair protein RecO [K03584]
  MALG_00504: recombination protein RecR [K06187]
  MALG_01566: protein RecA [K03553]
  MALG_03536: DNA polymerase I [K02335; EC 2.7.7.7]
  MALG_02835: Holliday junction DNA helicase, RuvA subunit [K03550]
  MALG_02836: Holliday junction DNA helicase, RuvB subunit [K03551; EC 5.6.2.4]
  MALG_02834: crossover junction endodeoxyribonuclease RuvC [K01159; EC 3.1.21.10]
  MALG_01347: RecG-like helicase [K03655; EC 5.6.2.4]
  MALG_03389: DNA-directed DNA polymerase III (polc) [K02337; EC 2.7.7.7]
  MALG_00002: DNA polymerase III, beta subunit [K02338; EC 2.7.7.7]
  MALG_00088: DNA polymerase III, delta subunit [K02340; EC 2.7.7.7]
  MALG_01515: DNA polymerase III, gamma/tau subunit [K02341; EC 2.7.7.7]
  MALG_03588: DNA polymerase III, epsilon subunit, Proteobacterial [K02342; EC 2.7.7.7]
  MALG_02530: exonuclease, DNA polymerase III, epsilon subunit family [K02342; EC 2.7.7.7]
  MALG_01391: DNA polymerase III, chi subunit [K02339; EC 2.7.7.7]
  MALG_02838: primosomal protein N'' [K04066; EC 5.6.2.4]

Name of this pathway: Homologous recombination - Marinovum algicola
KEGG pathway malg03440
Class: Genetic Information Processing > Replication and repair
